# Phytohormone action > jasmonic acid > biosynthesis > allene oxidase synthase (AOS)

Organism: Dioscorea dumetorum
Source: MapMan bin assignment (PLAZA 5.0)

Genes assigned to this bin (6):
DDU009G0074, DDU256G0223, DDU389G0057, DDU693G0001, DDU797G0008, DDU801G0316

Identifier: 11.7.1.3
Parent bin: Phytohormone action > jasmonic acid > biosynthesis
